2-deoxy-D-ribose 1-phosphate degradation in Crassaminicella thermophila

Class: Carbohydrate degradation. Proteins placed by automatic annotation (unreviewed entries).

Sub-pathway: D-glyceraldehyde 3-phosphate and acetaldehyde from 2-deoxy-alpha-D-ribose 1-phosphate
Step 2 of 2: deoxyribose-phosphate aldolase (EC 4.1.2.4). Genes: deoC (FQB35_08635, A0A5C0SF83)
  2-deoxy-D-ribose 5-phosphate = D-glyceraldehyde 3-phosphate + acetaldehyde [RHEA:12821]
